Calvin cycle

Organism: Coffea canephora
Source: Plant Reactome R-CCN-1119519; GO: reductive pentose-phosphate cycle (GO:0019253)

Inferred computationally, by protein orthology, from the curated rice pathway; names of forms and residue numbers follow that pathway's proteins.

Parent pathway: Carbohydrate metabolism

Steps (the source gives no order; links and order are inferred where one step's product is used by another):

Reaction 1: Sedoheptulose-bisphosphatase
Equation: H2O + D-sedoheptulose-1,7-bisphosphate → Pi + D-sedoheptulose-7-phosphate
Takes place in: plastid stroma
Catalyst: GSCOC_T00039252001, sedoheptulose-bisphosphatase activity (EC 3.1.3.37)
Where:
  D-sedoheptulose-1,7-bisphosphate = sedoheptulose 1,7-bisphosphate(4-)
  D-sedoheptulose-7-phosphate = sedoheptulose 7-phosphate(2-)
Next: step 2

Reaction 2: Transketolase
Equation: D-glyceraldehyde-3-phosphate + D-sedoheptulose-7-phosphate → D-ribose-5-phosphate + D-xylulose-5-phosphate
Takes place in: plastid stroma
Catalyst: GSCOC_T00015118001, transketolase activity (EC 2.2.1.1)
Where:
  D-glyceraldehyde-3-phosphate = glyceraldehyde 3-phosphate
  D-ribose-5-phosphate = aldehydo-D-ribose 5-phosphate
Next: step 12, step 3

Reaction 3: Ribose 5-phosphate epimerase
Equation: D-ribose-5-phosphate → D-ribulose-5-phosphate
Takes place in: plastid stroma
Catalyst: Ribose-5-phosphate isomerase, ribose-5-phosphate isomerase activity (EC 5.3.1.6)
Where:
  Ribose-5-phosphate isomerase = any of GSCOC_T00036309001, GSCOC_T00033150001, GSCOC_T00032807001
Next: step 4

Reaction 4: Phosphoribulokinase
Equation: D-ribulose-5-phosphate + ATP → D-ribulose-1,5-bisphosphate + ADP
Takes place in: plastid stroma
Catalyst: GSCOC_T00034196001, phosphoribulokinase activity (EC 2.7.1.19)
Where:
  D-ribulose-1,5-bisphosphate = D-ribose 1,5-bisphosphate
Next: step 5

Reaction 5: Ribulose-bisphosphate carboxylase
Equation: D-ribulose-1,5-bisphosphate + CO2 + H2O → 3PG + H+
Takes place in: plastid stroma
Catalyst: GSCOC_T00006888001, ribulose-bisphosphate carboxylase activity (EC 4.1.1.39)
Where:
  3PG = 3-phosphonato-D-glycerate(3-)
Next: step 6

Reaction 6: 1,3-bisphospho-D-glycerate + ADP <=> 3-phosphoglycerate + ATP
Equation: 3PG + ATP → ADP + 1,3-Bisphospho-D-glycerate
Takes place in: plastid stroma
Catalyst: phosphoglycerate kinase, phosphoglycerate kinase activity (EC 2.7.2.3)
Where:
  1,3-Bisphospho-D-glycerate = 3-phosphonato-D-glyceroyl phosphate(4-)
  phosphoglycerate kinase = any of GSCOC_T00038571001, Homologues of phosphoglycerate kinase (LOC_OS02G07260.1)
  Homologues of phosphoglycerate kinase (LOC_OS02G07260.1) = any of GSCOC_T00019469001, GSCOC_T00038573001, GSCOC_T00038572001
Follows, from another pathway: D-glyceraldehyde 3-phosphate + NAD+ + orthophosphate <=> 1,3-bisphospho-D-glycerate + NADH + H+ [cytosol] (in Cytosolic glycolysis)
Next: step 7

Reaction 7: Glyceraldehyde-3-phosphate dehydrogenase (NAD(P)) (phosphorylating)
Equation: 1,3-Bisphospho-D-glycerate + NAD(P)H → D-glyceraldehyde-3-phosphate + NAD(P)+ + Pi
Takes place in: plastid stroma
Catalyst: GSCOC_T00004222001, glyceraldehyde-3-phosphate dehydrogenase (phosphorylating, [NAD(P)+] ) activity (EC 1.2.1.59)
Where:
  NAD(P)H = any of NADH, NADPH
  NAD(P)+ = any of NAD+, NADP+
Follows, from another pathway: 1,3-bisphospho-D-glycerate + ADP <=> 3-phosphoglycerate + ATP [cytosol] (in Cytosolic glycolysis)
Next: step 2, step 8, step 9, step 11

Reaction 8: D-glyceraldehyde 3-phosphate <=> dihydroxyacetone phosphate
Equation: D-glyceraldehyde-3-phosphate → DHAP
Takes place in: plastid stroma
Catalyst: Triosephosphate isomerase, triose-phosphate isomerase activity (EC 5.3.1.1)
Where:
  DHAP = glycerone phosphate(2-)
  Triosephosphate isomerase = any of Homologues of triosephosphate isomerase (LOC_OS09G36450.1), Homologues of Triosephosphate isomerase (LOC_Os01g62420)
  Homologues of triosephosphate isomerase (LOC_OS09G36450.1) = any of GSCOC_T00014146001, GSCOC_T00014147001
  Homologues of Triosephosphate isomerase (LOC_Os01g62420) = any of GSCOC_T00028243001, GSCOC_T00029890001
Follows, from another pathway: Fructose 1,6-bisphosphate <=> dihydroxyacetone phosphate + glyceraldehyde 3-phosphate [cytosol] (in Cytosolic glycolysis)
Next: step 9

Reaction 9: Fructose 1,6-bisphosphate <=> dihydroxyacetone phosphate + glyceraldehyde 3-phosphate
Equation: DHAP + D-glyceraldehyde-3-phosphate → D-Fructose 1,6-bisphosphate
Takes place in: plastid stroma
Catalyst: fructose-bisphospate aldolase, fructose-bisphosphate aldolase activity (EC 4.1.2.13)
Where:
  D-Fructose 1,6-bisphosphate = beta-D-fructofuranose 1,6-bisphosphate(4-)
  fructose-bisphospate aldolase = any of GSCOC_T00022397001, GSCOC_T00032750001, GSCOC_T00038693001, Homologues of fructose-bisphospate aldolase (LOC_OS01G67860.1)
  Homologues of fructose-bisphospate aldolase (LOC_OS01G67860.1) = any of GSCOC_T00043076001, GSCOC_T00020836001
Follows, from another pathway: D-glyceraldehyde 3-phosphate + NAD+ + orthophosphate <=> 1,3-bisphospho-D-glycerate + NADH + H+ [cytosol] (in Cytosolic glycolysis)
Next: step 10

Reaction 10: Fructose-bisphosphatase
Equation: D-Fructose 1,6-bisphosphate + H2O → Fru(6)P + Pi
Takes place in: plastid stroma
Catalyst: fructose-1,6-bisphosphatase, fructose 1,6-bisphosphate 1-phosphatase activity (EC 3.1.3.11)
Where:
  Fru(6)P = D-fructofuranose 6-phosphate(2-)
  fructose-1,6-bisphosphatase = any of GSCOC_T00023422001, GSCOC_T00014709001
Follows, from another pathway: Fructose 1,6-bisphosphate <=> dihydroxyacetone phosphate + glyceraldehyde 3-phosphate [cytosol] (in Cytosolic glycolysis)
Next: step 11

Reaction 11: Transketolase
Equation: Fru(6)P + D-glyceraldehyde-3-phosphate → D-xylulose-5-phosphate + D-erythrose-4-phosphate
Takes place in: plastid stroma
Catalyst: GSCOC_T00015118001, transketolase activity (EC 2.2.1.1)
Next: step 12

Reaction 12: ribulose phosphate 3-epimerase
Equation: D-xylulose-5-phosphate → D-ribulose-5-phosphate
Takes place in: plastid stroma
Catalyst: ribulose-phosphate 3-epimerase, D-ribulose-phosphate 3-epimerase activity (EC 5.1.3.1)
Where:
  ribulose-phosphate 3-epimerase = any of GSCOC_T00007321001, GSCOC_T00002596001
Next: step 4

Participating genes (25): GSCOC_T00002596001, GSCOC_T00004222001, GSCOC_T00006888001, GSCOC_T00007321001, GSCOC_T00014146001, GSCOC_T00014147001, GSCOC_T00014709001, GSCOC_T00015118001, GSCOC_T00019469001, GSCOC_T00020836001, GSCOC_T00022397001, GSCOC_T00023422001, GSCOC_T00028243001, GSCOC_T00029890001, GSCOC_T00032750001, GSCOC_T00032807001, GSCOC_T00033150001, GSCOC_T00034196001, GSCOC_T00036309001, GSCOC_T00038571001, GSCOC_T00038572001, GSCOC_T00038573001, GSCOC_T00038693001, GSCOC_T00039252001, GSCOC_T00043076001